Pathway: Vitamin B6 metabolism - Neogale vison (American mink)
KEGG pathway nvs00750
Organism: Neogale vison (American mink) (Eukaryotes > Animals > Mammals > Carnivora)
Genes are placed on KEGG's reference pathway by orthology. The organism may not use every step.
Class: Metabolism > Metabolism of cofactors and vitamins

[Reactions]
  2-Oxo-3-hydroxy-4-phosphobutanoate <=> O-Phospho-4-hydroxy-L-threonine. O-Phospho-4-hydroxy-L-threonine + 2-Oxoglutarate <=> 2-Oxo-3-hydroxy-4-phosphobutanoate + L-Glutamate (R05085, EC 2.6.1.52). Catalysed by phosphoserine aminotransferase: PSAT1 (122917672).
  Pyridoxine phosphate => Pyridoxal phosphate. Pyridoxine phosphate + Oxygen <=> Hydrogen peroxide + Pyridoxal phosphate (R00278, EC 1.4.3.5). Catalysed by pyridoxamine 5'-phosphate oxidase: PNPO (122906631).
  Pyridoxal => Pyridoxal phosphate. ATP + Pyridoxal <=> ADP + Pyridoxal phosphate (R00174, EC 2.7.1.35). Catalysed by pyridoxine kinase: PDXK (122908254).
  Pyridoxal phosphate => Pyridoxal. Pyridoxal phosphate + H2O <=> Pyridoxal + Orthophosphate (R00173, EC 3.1.3.74). Catalysed by pyridoxal phosphate phosphatase PHOSPHO2: PHOSPHO2 (122902574).
  Pyridoxal => 4-Pyridoxate. Pyridoxal + Oxygen + H2O <=> 4-Pyridoxate + Hydrogen peroxide (R01709, EC 1.2.3.1). Catalysed by aldehyde oxidase: 122902176, AOX1 (122903470), 122903471.
  Pyridoxine <=> Pyridoxal. Pyridoxine + Oxygen <=> Pyridoxal + Hydrogen peroxide (R01711, EC 1.4.3.5). Catalysed by pyridoxamine 5'-phosphate oxidase: PNPO.
  Pyridoxine => Pyridoxine phosphate. ATP + Pyridoxine <=> ADP + Pyridoxine phosphate (R01909, EC 2.7.1.35). Catalysed by pyridoxine kinase: PDXK.
  Pyridoxine phosphate => Pyridoxine. Pyridoxine + Orthophosphate <=> Pyridoxine phosphate + H2O (R01911, EC 3.1.3.74). Catalysed by pyridoxal phosphate phosphatase PHOSPHO2: PHOSPHO2.
  Pyridoxamine phosphate => Pyridoxal phosphate. Pyridoxamine phosphate + H2O + Oxygen <=> Pyridoxal phosphate + Ammonia + Hydrogen peroxide (R00277, EC 1.4.3.5). Catalysed by pyridoxamine 5'-phosphate oxidase: PNPO.
  Pyridoxamine <=> Pyridoxal. Pyridoxamine + H2O + Oxygen <=> Pyridoxal + Ammonia + Hydrogen peroxide (R01710, EC 1.4.3.5). Catalysed by pyridoxamine 5'-phosphate oxidase: PNPO.
  Pyridoxamine => Pyridoxamine phosphate. ATP + Pyridoxamine <=> ADP + Pyridoxamine phosphate (R02493, EC 2.7.1.35). Catalysed by pyridoxine kinase: PDXK.
  Pyridoxamine phosphate => Pyridoxamine. Pyridoxamine + Orthophosphate <=> Pyridoxamine phosphate + H2O (R02494, EC 3.1.3.74). Catalysed by pyridoxal phosphate phosphatase PHOSPHO2: PHOSPHO2.
